Organism: Spirochaeta lutea. Proteins placed by automatic annotation (unreviewed entries).

Sub-pathway: XMP from IMP
Step 1 of 1: IMP dehydrogenase (EC 1.1.1.205). Genes: guaB (DC28_00255, A0A098R130)
  IMP + NAD(+) + H2O = XMP + NADH + H(+) [RHEA:11708]

Pathway: XMP biosynthesis via de novo pathway (purine metabolism) in Spirochaeta lutea.
